MapMan bin: Protein translocation > nucleus > nucleocytoplasmic transport > cargo receptor activities > import karyopherin (IMPA)
Species: Lonicera japonica
Database: MapMan bin assignment (PLAZA 5.0)
Identifier: 23.5.1.2.1
Parent bin: Protein translocation > nucleus > nucleocytoplasmic transport > cargo receptor activities

Genes assigned to this bin (5):
Lj5A341G20, Lj6A684G53, Lj3C827T16, Lj5A326T52, Lj9A206T27
